Organism: Solanum tuberosum
Source: MapMan bin assignment (Mercator4 v7, UniTato)

Genes assigned to this bin (1):
- Soltu.DM.11G025070

MapMan bin: Protein homeostasis > ubiquitin-proteasome system > ubiquitin-fold protein conjugation > CULLIN-based E3 ubiquitin ligase activities > CUL1-based/SCF E3 ubiquitin ligase complexes > F-BOX regulatory substrate adaptor activities > substrate adaptor
Identifier: 19.2.2.12.3.3.61
Parent bin: Protein homeostasis > ubiquitin-proteasome system > ubiquitin-fold protein conjugation > CULLIN-based E3 ubiquitin ligase activities > CUL1-based/SCF E3 ubiquitin ligase complexes > F-BOX regulatory substrate adaptor activities
